Organism: Brassica oleracea var. oleracea
Source: Boleracea_oleraceaCyc enzyme list, placed on PMN pathways by enzyme name (computationally predicted pathway/genome database)

Steps:
1. S-(2E,6E)-farnesyl-L-cysteine + dioxygen + H2O => (2E,6E)-farnesal + L-cysteine + hydrogen peroxide (EC 1.8.3.6)
   no enzyme is linked to this step in the database
2. (2E,6E)-farnesal + NADPH + H+ => (2E,6E)-farnesol + NADP+ (EC 1.1.1.216)
   no enzyme is linked to this step in the database
3. CTP + (2E,6E)-farnesol => CDP + (2E,6E)-farnesyl phosphate + H+ (EC 2.7.1.216)
   enzyme: farnesol kinase, encoded by Bo3g018580, Bo3g018600, Bo9g135310
4. (2E,6E)-farnesyl phosphate + CTP => (2E,6E)-farnesyl diphosphate + CDP (EC 2.7.4.32)
   no enzyme is linked to this step in the database

Genes (3): Bo3g018580, Bo3g018600, Bo9g135310

The pathway described above is: farnesylcysteine salvage pathway

Identifier: PWY-6577
Synonyms: farnesylcysteine detoxification pathway; (E,E)-farnesyl diphosphate biosynthesis II; all trans-farnesyl diphosphate biosynthesis II; farnesylcysteine from farnesylated protein salvage pathway
Pathway class: All-Trans-Farnesyl-PP-Biosynthesis; Detoxification
Evidence in the reference record: computational

Summary (from the reference record of this pathway):
Protein prenylation is an important regulatory modification that can often affect the ability of proteins to interact with membranes or other proteins. Through a series of successive reactions, prenylated proteins typically end up with a C-terminal cysteine residue bearing a farnesylcysteine or geranylgeranylcysteine methyl ester. Therefore, during the process of prenylated protein degradation, S-(2E,6E)-farnesyl-L-cysteine or all-trans-geranylgeranylcysteine are typically released [PMID 17425716, 19969520]. The pathway depicted here shows a way that these isoprenylcysteine compounds can be recycled for further use in the cell while preventing the accumulation of potentially dangerous substances. For instance, free S-(2E,6E)-farnesyl-L-cysteine can cause problems for cells by acting as a competitive inhibitor of regulatory isoprenylcysteine methyltransferases (ICMTs) that modify prenylated proteins [PMID 19969520]. And, 2-trans,-6-trans-farnesol can be toxic at high levels [PMID 10938345]. Meanwhile, (2E,6E)-farnesyl diphosphate is an important compound used for protein prenylation, sterol biosynthesis, and sesquiterpene biosynthesis [PMID 10557276]. Although this pathway has been hypothesized to occur in Arabidopsis thaliana col and other important enzymatic activities associated with the pathway have been detected in Nicotiana tabacum and Ipomoea batatas, there is no direct evidence for all of the enzymes present in the pathway in any one species. It is also unclear what other species this pathway is likely to exist in. Given the widespread occurence of prenylated proteins and biosynthetic pathways that utilize (2E,6E)-farnesyl diphosphate in the plant kingdom, numerous plant species may use this pathway. However, there are alternative mechanisms for metabolizing S-(2E,6E)-farnesyl-L-cysteine and farnesylcysteine methyl esters that depend on the activity of flavin-dependent monooxygenases or cysteine Β-lyases shown to exist in pigs and rats [PMID 8199308, 2318851] which may also exist in some plants. Yeast also certainly generate farnesylated proteins [PMID 1917931], but the fate of S-(2E,6E)-farnesyl-L-cysteine and farnesylcysteine methyl esters in fungi is unknown. Currently, there is no evidence for the existence of this pathway in prokaryotes. Interestingly, blocks in early steps in this pathway can affect biological processes that depend on protein prenylation. For instance, abscisic acid (ABA)-mediated signaling in Arabidopsis thaliana col involves the targeted methylation of the farnesylcysteine residue on prenylated proteins via isoprenylcysteine methyltransferases (ICMTs). Normal ABA signaling is disrupted when mutants with lowered farnesylcysteine lyase activity have elevated levels of free S-(2E,6E)-farnesyl-L-cysteine that acts as a competitive inhibitor of ICMTs [PMID 17425716, 19969520].
